TCA cycle in Salinibaculum sp. KK48

Genome GCF_030505615.1 (Euryarchaeota); 10 of 16 orthologous groups present.

- GltA, Citrate synthase (COG0372; EC 2.3.3.16): QYL91_RS04380 (WP_302082160.1, 383 aa)
  oxaloacetate + acetyl-CoA + H2O = citrate + CoA + H(+)
- AcnA, Aconitase A (COG1048; EC 4.2.1.3): QYL91_RS02160 (WP_302081744.1, 656 aa), QYL91_RS11515 (WP_302080643.1, 904 aa)
  citrate = D-threo-isocitrate
- Icd, Isocitrate dehydrogenase (COG0538; EC 1.1.1.42): QYL91_RS02970 (WP_302081897.1, 420 aa)
  D-threo-isocitrate + NADP(+) = 2-oxoglutarate + CO2 + NADPH
- LeuB, Isocitrate dehydrogenase (COG0473; EC 1.1.1.42): QYL91_RS09015 (WP_302080170.1, 326 aa)
  D-threo-isocitrate + NADP(+) = 2-oxoglutarate + CO2 + NADPH
- SucD, Succinyl-CoA synthetase, alpha subunit (COG0074; EC 6.2.1.5): QYL91_RS08405 (WP_302080053.1, 289 aa)
  succinate + ATP + CoA = succinyl-CoA + ADP + phosphate
- SucC, Succinyl-CoA synthetase, beta subunit (COG0045; EC 6.2.1.5): QYL91_RS08400 (WP_302080052.1, 382 aa)
  succinate + ATP + CoA = succinyl-CoA + ADP + phosphate
- SdhA, Succinate dehydrogenase, flavoprotein subunit (COG1053; EC 1.3.5.1): QYL91_RS14700 (WP_302081242.1, 609 aa)
  a quinone + succinate = fumarate + a quinol
- SdhB/FrdB, Succinate dehydrogenase, Fe-S protein subunit (COG0479; EC 1.3.5.1): QYL91_RS14710 (WP_302081244.1, 288 aa)
  a quinone + succinate = fumarate + a quinol
- FumC, Fumarase hydratase, class II (COG0114; EC 4.2.1.2): QYL91_RS13495 (WP_302081015.1, 468 aa)
  (S)-malate = fumarate + H2O
- Mdh, Malate dehydrogenase (COG0039; EC 1.1.1.37): QYL91_RS04300 (WP_302082146.1, 304 aa), QYL91_RS06780 (WP_302082620.1, 318 aa)
  (S)-malate + NAD(+) = oxaloacetate + NADH + H(+)
Not found in this genome: AcnB (COG1049), IcdM (COG2838), SucA (COG0567), TtdA (COG1951), FumA (COG1838), AllD (COG2055)
